# Integrin signaling - Populus alba (white poplar)
KEGG pathway palz04518
Organism: Populus alba (white poplar) (Eukaryotes > Plants > Eudicots > Willow family)
The steps and any description are KEGG's general ones. This genome's genes are matched to them by orthology.

## Genes
* 118031131: shaggy-related protein kinase kappa [K03083; EC 2.7.11.26]
* 118035404: shaggy-related protein kinase kappa-like isoform X1 [K03083; EC 2.7.11.26]
* 118029873: rac-like GTP-binding protein RHO1 [K04392]
* 118030554: rac-like GTP-binding protein RHO1 isoform X1 [K04392]
* 118040453: rac-like GTP-binding protein 5 [K04392]
* 118044556: rac-like GTP-binding protein ARAC8 [K04392]
* 118049461: rac-like GTP-binding protein RAC2 [K04392]
* 118050434: rac-like GTP-binding protein RAC2 [K04392]
* 118051647: rac-like GTP-binding protein ARAC7 [K04392]
* 118052015: rac-like GTP-binding protein ARAC8 [K04392]
* 118052679: rac-like GTP-binding protein ARAC5 [K04392]
* 118056655: rac-like GTP-binding protein RAC2 [K04392]
* 118058818: rac-like GTP-binding protein 5 [K04392]
* 118062014: rac-like GTP-binding protein ARAC1 [K04392]
* 118062668: rac-like GTP-binding protein RAC13 [K04392]
* 118051913: serine/threonine-protein kinase TOR isoform X1 [K07203; EC 2.7.11.1]
* 118059067: serine/threonine-protein kinase TOR-like isoform X1 [K07203; EC 2.7.11.1]
